UMP biosynthesis via salvage pathway in Oceanobacillus arenosus

Class: Pyrimidine metabolism. Proteins placed by automatic annotation (unreviewed entries).

Sub-pathway: UMP from uracil
Step 1 of 1: uracil phosphoribosyltransferase (EC 2.4.2.9). Genes: upp (CWR48_00750, A0A3D8Q372)
  UMP + diphosphate = 5-phospho-alpha-D-ribose 1-diphosphate + uracil [RHEA:13017]

Sub-pathway: UMP from uridine
Step 1 of 1: uridine/cytidine kinase (EC 2.7.1.48). Genes: udk (CWR48_09500, A0A3D8PVH2)
  cytidine + ATP = CMP + ADP + H(+) [RHEA:24674]
  uridine + ATP = UMP + ADP + H(+) [RHEA:16825]
